Organism: Oceanospirillum linum. Proteins placed by automatic annotation (unreviewed entries).

Sub-pathway: L-histidine from 5-phospho-alpha-D-ribose 1-diphosphate
Step 1 of 9: ATP phosphoribosyltransferase (EC 2.4.2.17). Genes: hisG (BTA35_0213410, A0A1T1H9K6)
  1-(5-phospho-beta-D-ribosyl)-ATP + diphosphate = 5-phospho-alpha-D-ribose 1-diphosphate + ATP [RHEA:18473]
Step 2 of 9: phosphoribosyl-ATP diphosphatase (EC 3.6.1.31). Genes: hisE (BTA35_0215465, A0A1T1H8T2)
  1-(5-phospho-beta-D-ribosyl)-ATP + H2O = 1-(5-phospho-beta-D-ribosyl)-5'-AMP + diphosphate + H(+) [RHEA:22828]
Step 3 of 9: phosphoribosyl-AMP cyclohydrolase (EC 3.5.4.19); phosphoribosyl-ATP diphosphatase (EC 3.6.1.31). Genes: hisI (BTA35_0211550, A0A1T1HAZ5)
  1-(5-phospho-beta-D-ribosyl)-5'-AMP + H2O = 1-(5-phospho-beta-D-ribosyl)-5-[(5-phospho-beta-D-ribosylamino)methylideneamino]imidazole-4-carboxamide [RHEA:20049]
  1-(5-phospho-beta-D-ribosyl)-ATP + H2O = 1-(5-phospho-beta-D-ribosyl)-5'-AMP + diphosphate + H(+) [RHEA:22828]
Step 5 of 9: imidazole glycerol-phosphate synthase (EC 4.3.2.10). Genes: hisF (BTA35_0209640, A0A1T1HBM2)
  5-[(5-phospho-1-deoxy-D-ribulos-1-ylimino)methylamino]-1-(5-phospho-beta-D-ribosyl)imidazole-4-carboxamide + L-glutamine = D-erythro-1-(imidazol-4-yl)glycerol 3-phosphate + 5-amino-1-(5-phospho-beta-D-ribosyl)imidazole-4-carboxamide + L-glutamate + H(+) [RHEA:24793]
Step 5 of 9: imidazole glycerol-phosphate synthase (EC 4.3.2.10); glutaminase (EC 3.5.1.2). Genes: hisH (BTA35_0209645, A0A1T1HBW2)
  5-[(5-phospho-1-deoxy-D-ribulos-1-ylimino)methylamino]-1-(5-phospho-beta-D-ribosyl)imidazole-4-carboxamide + L-glutamine = D-erythro-1-(imidazol-4-yl)glycerol 3-phosphate + 5-amino-1-(5-phospho-beta-D-ribosyl)imidazole-4-carboxamide + L-glutamate + H(+) [RHEA:24793]
  L-glutamine + H2O = L-glutamate + NH4(+) [RHEA:15889]
Step 6 of 9: imidazoleglycerol-phosphate dehydratase (EC 4.2.1.19). Genes: hisB (BTA35_0209650, A0A1T1HBM3)
  D-erythro-1-(imidazol-4-yl)glycerol 3-phosphate = 3-(imidazol-4-yl)-2-oxopropyl phosphate + H2O [RHEA:11040]
Step 7 of 9: histidinol-phosphate transaminase (EC 2.6.1.9). Genes: hisC (BTA35_0210980, A0A1T1HAL4), hisC (BTA35_0202510, A0A1T1HEZ7)
  L-histidinol phosphate + 2-oxoglutarate = 3-(imidazol-4-yl)-2-oxopropyl phosphate + L-glutamate [RHEA:23744]
Step 9 of 9: histidinol dehydrogenase (EC 1.1.1.23). Genes: hisD (BTA35_0213415, A0A1T1H9P8)
  L-histidinol + 2 NAD(+) + H2O = L-histidine + 2 NADH + 3 H(+) [RHEA:20641]

Not placed at a step:
Other members. Genes: hisZ (BTA35_0212890, A0A1T1H9K7)

Pathway: L-histidine biosynthesis (amino-acid biosynthesis) in Oceanospirillum linum.
